Menaquinone biosynthesis in Ferrimonas aestuarii

Class: Quinol/quinone metabolism. Proteins placed by automatic annotation (unreviewed entries).

Sub-pathway: menaquinol from 1,4-dihydroxy-2-naphthoate
Step 1 of 2: 1,4-dihydroxy-2-naphthoate polyprenyltransferase (EC 2.5.1.74). Genes: menA (FCL42_09840, A0A4U1BNZ5)
  an all-trans-polyprenyl diphosphate + 1,4-dihydroxy-2-naphthoate + H(+) = a 2-demethylmenaquinol + CO2 + diphosphate [RHEA:26478]
Step 2 of 2: demethylmenaquinone methyltransferase (EC 2.1.1.163); 2-methoxy-6-polyprenyl-1,4-benzoquinol methylase (EC 2.1.1.201). Genes: ubiE (FCL42_07695, A0A4U1BQ45)
  a 2-demethylmenaquinol + S-adenosyl-L-methionine = a menaquinol + S-adenosyl-L-homocysteine + H(+) [RHEA:42640]
  a 2-methoxy-6-(all-trans-polyprenyl)benzene-1,4-diol + S-adenosyl-L-methionine = a 5-methoxy-2-methyl-3-(all-trans-polyprenyl)benzene-1,4-diol + S-adenosyl-L-homocysteine + H(+) [RHEA:28286]

Not placed at a step:
Member: o-succinylbenzoate synthase (EC 4.2.1.113). Genes: menC (FCL42_17070, A0A4U1BNR9)
  (1R,6R)-6-hydroxy-2-succinyl-cyclohexa-2,4-diene-1-carboxylate = 2-succinylbenzoate + H2O [RHEA:10196]
Member: isochorismate synthase (EC 5.4.4.2). Genes: menF (FCL42_17085, A0A4V5NVT4)
  chorismate = isochorismate [RHEA:18985]
Member: 2-succinyl-5-enolpyruvyl-6-hydroxy-3-cyclohexene-1-carboxylic-acid synthase (EC 2.2.1.9). Genes: menD (FCL42_17080, A0A4U1BJM0)
  isochorismate + 2-oxoglutarate + H(+) = 5-enolpyruvoyl-6-hydroxy-2-succinyl-cyclohex-3-ene-1-carboxylate + CO2 [RHEA:25593]
Member: 2-succinyl-6-hydroxy-2,4-cyclohexadiene-1-carboxylate synthase (EC 4.2.99.20). Genes: menH (FCL42_17075, A0A4U1BJU8)
  5-enolpyruvoyl-6-hydroxy-2-succinyl-cyclohex-3-ene-1-carboxylate = (1R,6R)-6-hydroxy-2-succinyl-cyclohexa-2,4-diene-1-carboxylate + pyruvate [RHEA:25597]
Member: 1,4-dihydroxy-2-naphthoyl-CoA synthase (EC 4.1.3.36). Genes: menB (FCL42_19075, A0A4U1BJM1)
  2-succinylbenzoyl-CoA + H(+) = 1,4-dihydroxy-2-naphthoyl-CoA + H2O [RHEA:26562]
